Organism: Fusarium mangiferae. Proteins placed by automatic annotation (unreviewed entries).

Sub-pathway: D-glyceraldehyde 3-phosphate and acetaldehyde from 2-deoxy-alpha-D-ribose 1-phosphate
Step 2 of 2: deoxyribose-phosphate aldolase (EC 4.1.2.4). Genes: FMAN_01941 (A0A1L7SES0)
  2-deoxy-D-ribose 5-phosphate = D-glyceraldehyde 3-phosphate + acetaldehyde [RHEA:12821]

Pathway: 2-deoxy-D-ribose 1-phosphate degradation (carbohydrate degradation) in Fusarium mangiferae.
